Organism: Pan troglodytes. Proteins placed by automatic annotation (unreviewed entries).

Member: aldose 1-epimerase (EC 5.1.3.3). Genes: GALM (H2QHS2)
  alpha-D-glucose = beta-D-glucose [RHEA:10264]
  alpha-D-galactose = beta-D-galactose [RHEA:28675]
Member: hexokinase (EC 2.7.1.1); glucokinase (EC 2.7.1.2). Genes: HKDC1 (H2Q205), HK1 (H2Q206)
  D-glucose + ATP = D-glucose 6-phosphate + ADP + H(+) [RHEA:17825]
  a D-hexose + ATP = a D-hexose 6-phosphate + ADP + H(+) [RHEA:22740]
Member: hexokinase (EC 2.7.1.1); glucokinase (EC 2.7.1.2). Genes: HK2 (H2QI73), HK3 (H2QS32), ENSPTRG00000045129.1 (A0A2I3RF85)
  D-glucose + ATP = D-glucose 6-phosphate + ADP + H(+) [RHEA:17825]
  a D-hexose + ATP = a D-hexose 6-phosphate + ADP + H(+) [RHEA:22740]
  D-fructose + ATP = D-fructose 6-phosphate + ADP + H(+) [RHEA:16125]
Member: hexokinase (EC 2.7.1.1); glucokinase (EC 2.7.1.2). Genes: GCK (H2R278)
  D-glucose + ATP = D-glucose 6-phosphate + ADP + H(+) [RHEA:17825]
  a D-hexose + ATP = a D-hexose 6-phosphate + ADP + H(+) [RHEA:22740]
  D-fructose + ATP = D-fructose 6-phosphate + ADP + H(+) [RHEA:16125]
  D-mannose + ATP = D-mannose 6-phosphate + ADP + H(+) [RHEA:11028]
Other members. Genes: GALM (K7C0A7), HK1 (A0A2I3TT01), HK2 (A0ACM8R689)

Pathway: hexose metabolism (carbohydrate metabolism) in Pan troglodytes.
